Tetrahydrofolate biosynthesis in Glossina pallidipes

Class: Cofactor biosynthesis. Proteins placed by automatic annotation (unreviewed entries).

Sub-pathway: 5,6,7,8-tetrahydrofolate from 7,8-dihydrofolate
Step 1 of 1: dihydrofolate reductase (EC 1.5.1.3). Genes: GPAI006690 (A0A1A9Z854)
  (6S)-5,6,7,8-tetrahydrofolate + NADP(+) = 7,8-dihydrofolate + NADPH + H(+) [RHEA:15009]
